Organism: Miscanthus sinensis
Source: MsinensisCyc enzyme list, placed on PMN pathways by enzyme name (computationally predicted pathway/genome database)

Steps:
1. geranylgeranyl diphosphate + NADPH + H+ => dihydrogeranylgeranyl diphosphate + NADP+ (EC 1.3.1)
   enzyme: geranylgeranyl diphosphate reductase, encoded by Misin08G270400, Misin07G481400, Misin05G121000
2. dihydrogeranylgeranyl diphosphate + NADPH + H+ => tetrahydrogeranylgeranyl diphosphate + NADP+ (EC 1.3.1)
   enzyme: dihydrogeranylgeranyl diphosphate reductase, encoded by Misin08G270400, Misin07G481400, Misin05G121000
3. tetrahydrogeranylgeranyl diphosphate + NADPH + H+ => phytyl diphosphate + NADP+ (EC 1.3.1)
   enzyme: tetrahydrogeranylgeranyl diphosphate reductase, encoded by Misin08G270400, Misin07G481400, Misin05G121000

Genes (3): Misin08G270400, Misin07G481400, Misin05G121000

The pathway described above is: phytyl diphosphate biosynthesis

Identifier: PWY-5063
Synonyms: phytyl pyrophosphate biosynthesis; phytyl-PP biosynthesis
Pathway class: Phytyl Diphosphate Biosynthesis
Part of: superpathway of phylloquinol biosynthesis
Linked pathways: phytyl diphosphate -> chlorophyll a biosynthesis I -> vitamin E biosynthesis (tocopherols) -> phylloquinol biosynthesis
Evidence in the reference record: author statement, computational
References: PMID 15568974

Summary (from the reference record of this pathway):
General information: The phytyl chain is an essential component in the structure of the diverse group of prenyllipids such as chlorophylls, tocopherols and phylloquinone [PMID 9492312]. The phytyl chain allows for the insertion of those compounds into the hydrophobic core of membranes such as the plastid membrane of chloroplasts and etioplasts. Two date, in the case of the formation of chlorophylls, two pathways of prenylation have been considered: a) the first concerns the prenylation of chlorophyllide a with geranylgeranyl diphosphate (GGPP) to form geranylgeranyl-chlorophyllide a, this latter being then converted through several successive steps of reduction to form chlorophyll a (see chlorophyll a biosynthesis II), and b) the second first converts geranylgeranyl diphosphate to phytyl diphosphate (phyPP, this pathway), this latter compound being prenylated to chlorophyllide a to form chlorophyll a. The former route was detected in plant etioplasts [PMID 7408876], whilst the second was reported in chloroplasts (where tocopherol [PMID 7447462] and phylloquinone [PMID 7274213] also appear to be using route of prenylation using preformed phyPP). Enzyme information: In Arabidopsis thaliana a multifunctional enzyme was shown to be able to catalyze the multiple reduction steps in both routes: GGPP to phyPP as well as GG-chlorophyllide a to chlorophyll a [PMID 9492312].
